Organism: Paramuribaculum intestinale DSM 100764, genome GCF_030759015.1 (Bacteroidota); 3 of 7 orthologous groups of one pathway present.

- RidA, Enamine deaminase RidA (COG0251; EC 3.5.99.10): NF347_RS05995 (WP_107034839.1, 124 aa)
- NfnB, Malonic semialdehyde reductase (COG0778; EC 1.1.1.298): NF347_RS05050 (WP_107035844.1, 170 aa), NF347_RS06980 (WP_107035210.1, 178 aa), NF347_RS08400 (WP_107036537.1, 266 aa), NF347_RS10800 (WP_107035077.1, 249 aa), NF347_RS13615 (WP_107036126.1, 248 aa)
- RutF, NADH-flavin reductase (COG1853; EC 1.5.1.42): NF347_RS03665 (WP_107035734.1, 213 aa), NF347_RS04545 (WP_107681529.1, 186 aa)
Not found in this genome: SsuD (COG2141), PncA (COG1335), YdfG (COG4221), UraA (COG2233)

Pathway or system: Pyrimidine degradation.
